Purine catabolism in Pseudomonas aeruginosa F22031
Subsystem of AGORA2 Pseudomonas aeruginosa F22031, a genome-scale metabolic model of Pseudomonas aeruginosa F22031, version 2.01. It holds 12 reactions and 13 genes.
Reactions are grouped by the subsystem they have in other AGORA2 strains.

1. 5aizc decarboxylase, EC 4.1.1.21
   5-amino-1-(5-phospho-D-ribosyl)imidazole-4-carboxylate + H+ => 5-amino-1-(5-phospho-D-ribosyl)imidazole + CO2  (cytoplasm)
   Genes: (Pseudomonas_aeruginosa_F22031__.RAST.CDS.2222 and Pseudomonas_aeruginosa_F22031__.RAST.CDS.2223) or Pseudomonas_aeruginosa_F22031__.RAST.CDS.2222 or Pseudomonas_aeruginosa_F22031__.RAST.CDS.2223

2. Adenosine Deaminase, EC 3.5.4.4
   Adenosine + H2O + H+ => Inosine + Ammonium  (cytoplasm)
   Genes: Pseudomonas_aeruginosa_F22031__.RAST.CDS.2540

3. Purine-Nucleoside Phosphorylase (Inosine), EC 2.4.2.1, 2.4.2.15
   Inosine + phosphate <=> Hypoxanthine + alpha-D-Ribose 1-phosphate  (cytoplasm)
   Genes: Pseudomonas_aeruginosa_F22031__.RAST.CDS.2715

4. Purine-Nucleoside Phosphorylase (Deoxyinosine), EC 2.4.2.1, 2.4.2.4
   Deoxyinosine + phosphate <=> 2-Deoxy-D-ribose 1-phosphate + Hypoxanthine  (cytoplasm)
   Genes: Pseudomonas_aeruginosa_F22031__.RAST.CDS.2715

5. Purine-Nucleoside Phosphorylase (Deoxyadenosine), EC 2.4.2.1
   2-deoxyadenosine + phosphate <=> 2-Deoxy-D-ribose 1-phosphate + Adenine  (cytoplasm)
   Genes: Pseudomonas_aeruginosa_F22031__.RAST.CDS.2715

6. Purine-Nucleoside Phosphorylase (Deoxyguanosine), EC 2.4.2.1, 2.4.2.4
   Deoxyguanosine + phosphate <=> 2-Deoxy-D-ribose 1-phosphate + Guanine  (cytoplasm)
   Genes: Pseudomonas_aeruginosa_F22031__.RAST.CDS.2715

7. Guanine Deaminase, EC 3.5.4.3
   Guanine + H2O + H+ => Ammonium + Xanthine  (cytoplasm)
   Genes: Pseudomonas_aeruginosa_F22031__.RAST.CDS.6197 or Pseudomonas_aeruginosa_F22031__.RAST.CDS.2526 or Pseudomonas_aeruginosa_F22031__.RAST.CDS.2534

8. xanthine phosphoribosyltransferase, EC 2.4.2.22, 2.4.2.8
   5-Phospho-alpha-D-ribose 1-diphosphate + Xanthine => Diphosphate + Xanthosine 5-phosphate  (cytoplasm)
   Genes: Pseudomonas_aeruginosa_F22031__.RAST.CDS.1383 or Pseudomonas_aeruginosa_F22031__.RAST.CDS.2091

9. Xanthine:NAD+ Oxidoreductase, EC 1.17.1.4
   H2O + NAD+ + Xanthine => H+ + NADH + Urate  (cytoplasm)
   Genes: Pseudomonas_aeruginosa_F22031__.RAST.CDS.6194 and Pseudomonas_aeruginosa_F22031__.RAST.CDS.6195 and Pseudomonas_aeruginosa_F22031__.RAST.CDS.6194

10. Purine-Nucleoside Phosphorylase (Guanosine), EC 2.4.2.1, 2.4.2.15
   Guanosine + phosphate <=> Guanine + alpha-D-Ribose 1-phosphate  (cytoplasm)
   Genes: Pseudomonas_aeruginosa_F22031__.RAST.CDS.2715

11. adenosine hydrolase, EC 3.2.2.8
   Adenosine + H2O => Adenine + D-ribose  (cytoplasm)
   Genes: Pseudomonas_aeruginosa_F22031__.RAST.CDS.2535

12. Allantoate amidinohydrolase, EC 3.5.3.4
   allantoate + H2O <=> (-)-Ureidoglycolate + Urea  (cytoplasm)
   Genes: Pseudomonas_aeruginosa_F22031__.RAST.CDS.88